MapMan bin: Protein homeostasis > ubiquitin-proteasome system > ubiquitin-fold protein conjugation > Cullin-based ubiquitylation complexes > CUL4-DDB1 E3 ubiquitin ligase complexes > substrate adaptor activities > COP1-SPA substrate adaptor subcomplex
Species: Magnolia biondii
Database: MapMan bin assignment (PLAZA 5.0)
Identifier: 19.2.2.8.3.4.4
Parent bin: Protein homeostasis > ubiquitin-proteasome system > ubiquitin-fold protein conjugation > Cullin-based ubiquitylation complexes > CUL4-DDB1 E3 ubiquitin ligase complexes > substrate adaptor activities
Child terms with annotated genes: Protein homeostasis > ubiquitin-proteasome system > ubiquitin-fold protein conjugation > Cullin-based ubiquitylation complexes > CUL4-DDB1 E3 ubiquitin ligase complexes > substrate adaptor activities > COP1-SPA substrate adaptor subcomplex > regulator component SPA (2)

Protein homeostasis > ubiquitin-proteasome system > ubiquitin-fold protein conjugation > Cullin-based ubiquitylation complexes > CUL4-DDB1 E3 ubiquitin ligase complexes > substrate adaptor activities > COP1-SPA substrate adaptor subcomplex > regulator component SPA (2):
MBI06_g22399_MAGBIO, MBI07_g30184_MAGBIO
